MapMan bin: Cell wall organisation > pectin > modification and degradation
Species: Tarenaya hassleriana
Database: MapMan bin assignment (PLAZA 5.0)
Identifier: 21.3.5
Parent bin: Cell wall organisation > pectin
Child terms with annotated genes: Cell wall organisation > pectin > modification and degradation > polygalacturonase activities (12); Cell wall organisation > pectin > modification and degradation > pectate lyase (26); Cell wall organisation > pectin > modification and degradation > pectin lyase (1); Cell wall organisation > pectin > modification and degradation > pectin acetylesterase (11)

Cell wall organisation > pectin > modification and degradation > polygalacturonase activities (12):
- THA.LOC104799644
- THA.LOC104802159
- THA.LOC104806223
- THA.LOC104811771
- THA.LOC104811793
- THA.LOC104820130
- THA.LOC104822143
- THA.LOC104823642
- THA.LOC104824449
- THA.LOC104824687
- THA.LOC104825659
- THA.LOC104826678

Cell wall organisation > pectin > modification and degradation > pectate lyase (26):
- THA.LOC104800140
- THA.LOC104801050
- THA.LOC104801785
- THA.LOC104804601
- THA.LOC104805137
- THA.LOC104805202
- THA.LOC104805355
- THA.LOC104805450
- THA.LOC104806314
- THA.LOC104807066
- THA.LOC104807772
- THA.LOC104808727
- THA.LOC104808774
- THA.LOC104809484
- THA.LOC104809976
- THA.LOC104811609
- THA.LOC104814007
- THA.LOC104816432
- THA.LOC104818203
- THA.LOC104818939
- THA.LOC104819344
- THA.LOC104821042
- THA.LOC104822370
- THA.LOC104826108
- THA.LOC104826900
- THA.LOC104827349

Cell wall organisation > pectin > modification and degradation > pectin lyase (1):
THA.LOC104813975

Cell wall organisation > pectin > modification and degradation > pectin acetylesterase (11):
- THA.LOC104802770
- THA.LOC104806206
- THA.LOC104809904
- THA.LOC104811235
- THA.LOC104811251
- THA.LOC104811259
- THA.LOC104816838
- THA.LOC104817421
- THA.LOC104818762
- THA.LOC104821547
- THA.LOC104821578
